Glutathione biosynthesis in Dendrobium catenatum

Class: Sulfur metabolism. Proteins placed by automatic annotation (unreviewed entries).

Sub-pathway: glutathione from L-cysteine and L-glutamate
Step 1 of 2: glutamate--cysteine ligase (EC 6.3.2.2). Genes: GSH1 (MA16_Dca022346, A0A2I0VRR7)
  L-cysteine + L-glutamate + ATP = gamma-L-glutamyl-L-cysteine + ADP + phosphate + H(+) [RHEA:13285]
Step 2 of 2: glutathione synthase (EC 6.3.2.3). Genes: GSH2 (MA16_Dca022383, A0A2I0VT86)
  gamma-L-glutamyl-L-cysteine + glycine + ATP = glutathione + ADP + phosphate + H(+) [RHEA:13557]
